# RNA polymerase - Halichoeres trimaculatus (threespot wrasse)
KEGG pathway htc03020
Organism: Halichoeres trimaculatus (threespot wrasse) (Eukaryotes > Animals > Fishes > other Teleostei)
Projected from a reference pathway through KEGG orthologs, so not all of it need apply to this organism.
Only part of this genome's gene assignments is listed here.
Class: Genetic Information Processing > Transcription

[Genes]
- polr1a (141793189): DNA-directed RNA polymerase I subunit RPA1 [K02999; EC 2.7.7.6]
- polr1h (141803473): DNA-directed RNA polymerase I subunit RPA12 [K03000]
- polr1b (141795587): DNA-directed RNA polymerase I subunit RPA2 [K03002; EC 2.7.7.6]
- polr1f (141802994): DNA-directed RNA polymerase I subunit RPA43 [K03004]
- polr1e (141803921): DNA-directed RNA polymerase I subunit RPA49 [K03005]
- polr2a (141811196): DNA-directed RNA polymerase II subunit RPB1 [K03006; EC 2.7.7.6]
- polr2l (141788089): DNA-directed RNA polymerases I, II, and III subunit RPABC5 [K03007]
- polr2j (141795122): DNA-directed RNA polymerase II subunit RPB11 [K03008]
- polr2k (141803516): DNA-directed RNA polymerases I, II, and III subunit RPABC4 [K03009]
- polr2b (141793347): DNA-directed RNA polymerase II subunit RPB2 [K03010; EC 2.7.7.6]
- polr2c (141796057): DNA-directed RNA polymerase II subunit RPB3 [K03011]
- polr2d (141797729): DNA-directed RNA polymerase II subunit RPB4 [K03012]
- polr2eb (141788605): DNA-directed RNA polymerases I, II, and III subunit RPABC1 [K03013]
- polr2f (141809741): DNA-directed RNA polymerases I, II, and III subunit RPABC2 [K03014]
- polr2g (141793305): DNA-directed RNA polymerase II subunit RPB7 [K03015]
- polr2h (141789127): DNA-directed RNA polymerases I, II, and III subunit RPABC3 [K03016]
- polr3a (141784808): DNA-directed RNA polymerase III subunit RPC1 [K03018; EC 2.7.7.6]
- polr3k (141809110): DNA-directed RNA polymerase III subunit RPC11 [K03019]
- polr1d (141793531): DNA-directed RNA polymerases I and III subunit RPAC2 [K03020]
- polr3b (141796387): DNA-directed RNA polymerase III subunit RPC2 [K03021; EC 2.7.7.6]
- polr3h (141809006): DNA-directed RNA polymerase III subunit RPC8 [K03022]
- polr3g (141790502): DNA-directed RNA polymerase III subunit RPC7 [K03024]
- polr3glb (141801002): DNA-directed RNA polymerase III subunit RPC7 [K03024]
- polr3f (141805671): DNA-directed RNA polymerase III subunit RPC6 [K03025]
- 141784700: DNA-directed RNA polymerase III subunit RPC4 [K03026]
- polr3d (141790618): DNA-directed RNA polymerase III subunit RPC4 [K03026]
- polr1c (141795574): DNA-directed RNA polymerases I and III subunit RPAC1 [K03027]
- polr3e (141785507): DNA-directed RNA polymerase III subunit RPC5 [K14721]
- polr2m (141788203): DNA-directed RNA polymerase II subunit GRINL1A [K21987]
- crcp (141791665): DNA-directed RNA polymerase III subunit RPC9 [K25304]
- polr1g (141797629): DNA-directed RNA polymerase I subunit RPA34 [K25436]
